(S)-3-hydroxy-3-methylglutaryl-CoA degradation in Rhodotorula graminis WP1

Class: Metabolic intermediate metabolism. Proteins placed by automatic annotation (unreviewed entries).

Sub-pathway: acetoacetate from (S)-3-hydroxy-3-methylglutaryl-CoA
Step 1 of 1: hydroxymethylglutaryl-CoA lyase (EC 4.1.3.4). Genes: RHOBADRAFT_34767 (A0A194S6N4)
  (3S)-3-hydroxy-3-methylglutaryl-CoA = acetoacetate + acetyl-CoA [RHEA:24404]
